Pathway: Pantothenate and CoA biosynthesis - Capnocytophaga cynodegmi
KEGG pathway ccyn00770
Organism: Capnocytophaga cynodegmi (Prokaryotes > Bacteria > Bacteroidota > Capnocytophaga)
The steps and any description are KEGG's general ones. This genome's genes are matched to them by orthology.
Class: Metabolism > Metabolism of cofactors and vitamins

Coenzyme A biosynthesis, pantothenate => CoA (module M00120, complete in this genome):
(1) Pantothenate => D-4'-Phosphopantothenate. ATP + Pantothenate <=> ADP + D-4'-Phosphopantothenate (R03018, EC 2.7.1.33). Catalysed by type III pantothenate kinase: CGC48_05410.
(2) D-4'-Phosphopantothenate => (R)-4'-Phosphopantothenoyl-L-cysteine. CTP + D-4'-Phosphopantothenate + L-Cysteine <=> CMP + Diphosphate + (R)-4'-Phosphopantothenoyl-L-cysteine (R04231, EC 6.3.2.5). Catalysed by phosphopantothenoylcysteine decarboxylase / phosphopantothenate---cysteine ligase: coaBC (CGC48_01345).
(3) (R)-4'-Phosphopantothenoyl-L-cysteine => Pantetheine 4'-phosphate. (R)-4'-Phosphopantothenoyl-L-cysteine <=> Pantetheine 4'-phosphate + CO2 (R03269, EC 4.1.1.36). Catalysed by phosphopantothenoylcysteine decarboxylase / phosphopantothenate---cysteine ligase: coaBC.
(4) Pantetheine 4'-phosphate <=> Dephospho-CoA. ATP + Pantetheine 4'-phosphate <=> Diphosphate + Dephospho-CoA (R03035, EC 2.7.7.3). Catalysed by pantetheine-phosphate adenylyltransferase: CGC48_11415.
(5) Dephospho-CoA => CoA. ATP + Dephospho-CoA <=> ADP + CoA (R00130, EC 2.7.1.24). Catalysed by dephospho-CoA kinase: CGC48_02485.

Pantothenate biosynthesis, valine/L-aspartate => pantothenate (module M00119, partly present):
(1) L-Valine <=> 3-Methyl-2-oxobutanoic acid. L-Valine + 2-Oxoglutarate <=> 3-Methyl-2-oxobutanoic acid + L-Glutamate (R01214, EC 2.6.1.42). Catalysed by branched-chain amino acid aminotransferase: CGC48_00660, CGC48_03300.
(2) 3-Methyl-2-oxobutanoic acid => 2-Dehydropantoate. 5,10-Methylenetetrahydrofolate + 3-Methyl-2-oxobutanoic acid + H2O <=> Tetrahydrofolate + 2-Dehydropantoate (R01226, EC 2.1.2.11). Catalysed by 3-methyl-2-oxobutanoate hydroxymethyltransferase: panB (CGC48_00600).
(3) 2-Dehydropantoate <=> (R)-Pantoate. Reaction R02472. No gene is listed for this step.
(4) New starting compound: L-Aspartate => beta-Alanine. L-Aspartate <=> beta-Alanine + CO2 (R00489, EC 4.1.1.11). Catalysed by aspartate 1-decarboxylase: CGC48_00085.
(5) (R)-Pantoate + beta-Alanine => Pantothenate. ATP + (R)-Pantoate + beta-Alanine <=> AMP + Diphosphate + Pantothenate (R02473, EC 6.3.2.1). Catalysed by pantoate--beta-alanine ligase: CGC48_10840.

Further reactions:
CoA + Apo-[acyl-carrier protein] => Acyl-carrier protein + Adenosine 3',5'-bisphosphate. CoA + Apo-[acyl-carrier protein] <=> Adenosine 3',5'-bisphosphate + Acyl-carrier protein (R01625, EC 2.7.8.-). Catalysed by 4'-phosphopantetheinyl transferase: CGC48_02560.
Acyl-carrier protein => Pantetheine 4'-phosphate + Apo-[acyl-carrier protein]. Acyl-carrier protein + H2O <=> Pantetheine 4'-phosphate + Apo-[acyl-carrier protein] (R01623, EC 3.1.4.14). Catalysed by acyl carrier protein phosphodiesterase: CGC48_09565.
Pyruvate => (S)-2-Acetolactate. (S)-2-Acetolactate + CO2 <=> 2 Pyruvate (R00226, EC 2.2.1.6). Catalysed by acetolactate synthase I/II/III large subunit: ilvB (CGC48_07965); acetolactate synthase I/III small subunit: ilvN (CGC48_07960).
(S)-2-Acetolactate => (R)-2,3-Dihydroxy-3-methylbutanoate. (R)-2,3-Dihydroxy-3-methylbutanoate + NADP+ <=> (S)-2-Acetolactate + NADPH + H+ (R04439, EC 1.1.1.86). Catalysed by ketol-acid reductoisomerase: CGC48_07955.
Pantetheine => Pantetheine 4'-phosphate. ATP + Pantetheine <=> ADP + Pantetheine 4'-phosphate (R02971, EC 2.7.1.33). Catalysed by type III pantothenate kinase: CGC48_05410.
N-((R)-Pantothenoyl)-L-cysteine => (R)-4'-Phosphopantothenoyl-L-cysteine. ATP + N-((R)-Pantothenoyl)-L-cysteine <=> ADP + (R)-4'-Phosphopantothenoyl-L-cysteine (R04391, EC 2.7.1.33). Catalysed by type III pantothenate kinase: CGC48_05410.

Compounds on the reference map, across all species:
CoA; Pyruvate; L-Aspartate; Adenosine 3',5'-bisphosphate; L-Cysteine; beta-Alanine; Uracil; 3-Methyl-2-oxobutanoic acid; L-Valine; Acyl-carrier protein; 5,6-Dihydrouracil; (R)-Pantoate; Spermine; Pantetheine; Pantothenate; Dephospho-CoA; 2-Dehydropantoate; (R)-4-Dehydropantoate; (R)-3,3-Dimethylmalate; Pantetheine 4'-phosphate; 3-Ureidopropionate; D-4'-Phosphopantothenate; Apo-[acyl-carrier protein]; N-((R)-Pantothenoyl)-L-cysteine; (R)-2,3-Dihydroxy-3-methylbutanoate; (R)-4'-Phosphopantothenoyl-L-cysteine; 3-Aminopropanal; Pantothenol; (S)-2-Acetolactate; (R)-4-Phosphopantoate

Modules complete in this genome:
Coenzyme A biosynthesis, pantothenate => CoA (M00120)

Related pathways:
Glycolysis / Gluconeogenesis; Pyrimidine metabolism; Alanine, aspartate and glutamate metabolism; Cysteine and methionine metabolism; Arginine and proline metabolism; beta-Alanine metabolism; Propanoate metabolism
